A KEGG organism pathway
Organism: Cobetia sp. AM6 (Prokaryotes > Bacteria > other Gammaproteobacteria > Cobetia)
Genes are placed on KEGG's reference pathway by orthology. The organism may not use every step.

[Interactions and regulation (reference wiring, genes placed by orthology)]
  cheA activates cheY and cheB1 by phosphorylation.
  cheB1 activates and inhibits CLAM6_00610 [mcp]/CLAM6_13500 [mcp]/CLAM6_15870 [mcp] and CLAM6_18220 [aer] by demethylation.
  CLAM6_18220 [aer] activates the complex of cheW-2 + cheA.
  CLAM6_00610 [mcp]/CLAM6_13500 [mcp]/CLAM6_15870 [mcp] activates the complex of cheW-2 + cheA.
  cheY acts indirectly on the complex of fliN + fliM + fliG.
  The complex of fliN + fliM + fliG acts indirectly on the complex of CLAM6_18260 [motA] + motB.
  cheR activates and inhibits CLAM6_00610 [mcp]/CLAM6_13500 [mcp]/CLAM6_15870 [mcp] and CLAM6_18220 [aer] by methylation.
  cheZ inhibits cheY by dephosphorylation.
  fliN inhibits cheY by dephosphorylation.
  D-Ribose activates CLAM6_18360 [rbsB].

[Genes]
  CLAM6_00610: methyl-accepting chemotaxis protein [K03406]
  CLAM6_13500: methyl-accepting chemotaxis protein [K03406]
  CLAM6_15870: methyl-accepting chemotaxis protein [K03406]
  CLAM6_18220: methyl-accepting chemotaxis protein [K03776]
  CLAM6_18360: D-ribose ABC transporter substrate-binding protein [K10439]
  cheA (CLAM6_18240): chemotaxis protein CheA [K03407; EC 2.7.13.3]
  cheW-2 (CLAM6_18230): chemotaxis protein CheW [K03408]
  cheY (CLAM6_18190): two-component system response regulator [K03413]
  cheZ (CLAM6_18180): protein phosphatase CheZ [K03414]
  cheB1 (CLAM6_18200): chemotaxis response regulator protein-glutamate methylesterase 1 [K03412; EC 3.1.1.61, 3.5.1.44]
  cheR (CLAM6_18210): chemotaxis protein methyltransferase [K00575; EC 2.1.1.80]
  fliG (CLAM6_17880): flagellar motor switch protein FliG [K02410]
  fliM (CLAM6_17940): flagellar motor switch protein FliM [K02416]
  fliN (CLAM6_17950): flagellar motor switch protein FliN [K02417]
  CLAM6_18260: flagellar motor protein MotA [K02556]
  motB (CLAM6_18250): flagellar motor protein MotB [K02557]

Name of this pathway: Bacterial chemotaxis - Cobetia sp. AM6
KEGG pathway cobe02030
Class: Cellular Processes > Cell motility
